ecModel_batch_improved (Yeast-Species-GEMs, ec_Saccharomyces_eubayanus_GEM): Biosynthesis of secondary metabolites (part 5 of 6)
Organism: Saccharomyces eubayanus
846 reactions and 267 genes.

594. acyl-CoA oxidase (cis-dodec-5-enoyl-CoA), EC 1.3.3.6
   oxygen + cis-dodec-5-enoyl-CoA => hydrogen peroxide + trans-2,cis-5-dodecadienoyl-CoA  (peroxisome)
   Genes: A0A0L8RJI5_SACEU

595. acetyl-CoA C-acyltransferase (cis-dec-3-enoyl-CoA), EC 2.3.1.16
   CoA + 3-oxo-cis-dodec-5-enoyl-CoA => acetyl-CoA + cis-dec-3-enoyl-CoA  (peroxisome)
   Genes: A0A0L8RH01_SACEU

596. acetyl-CoA C-acyltransferase (cis-hexadec-7-enoyl-CoA), EC 2.3.1.16
   CoA + 3-oxo-cis-octadec-9-enoyl-CoA => acetyl-CoA + cis-hexadec-7-enoyl-CoA  (peroxisome)
   Genes: A0A0L8RH01_SACEU

597. acyl-CoA oxidase (cis-hexadec-7-enoyl-CoA), EC 1.3.3.6
   oxygen + cis-hexadec-7-enoyl-CoA => hydrogen peroxide + trans-2,cis-7-hexadecadienoyl-CoA  (peroxisome)
   Genes: A0A0L8RJI5_SACEU

598. acetyl-CoA C-acyltransferase (cis-tetradec-5-enoyl-CoA), EC 2.3.1.16
   CoA + 3-oxo-cis-hexadec-7-enoyl-CoA => acetyl-CoA + cis-tetradec-5-enoyl-CoA  (peroxisome)
   Genes: A0A0L8RH01_SACEU

599. acyl-CoA oxidase (cis-tetradec-5-enoyl-CoA), EC 1.3.3.6
   oxygen + cis-tetradec-5-enoyl-CoA => hydrogen peroxide + trans-2,cis-5-tetradecadienoyl-CoA  (peroxisome)
   Genes: A0A0L8RJI5_SACEU

600. acetyl-CoA C-acyltransferase (cis-dodec-3-enoyl-CoA), EC 2.3.1.16
   CoA + 3-oxo-cis-tetradec-5-enoyl-CoA => acetyl-CoA + cis-dodec-3-enoyl-CoA  (peroxisome)
   Genes: A0A0L8RH01_SACEU

601. glycerol-3-phosphate acyltransferase (16:1), ER membrane, EC 2.3.1.15, 2.3.1.42
   palmitoleoyl-CoA(4-) + glycerol 3-phosphate => CoA + 1-acyl-sn-glycerol 3-phosphate (16:1)  (endoplasmic reticulum membrane)
   Genes: A0A0L8RG02_SACEU or A0A0L8RNU2_SACEU

602. 1-acyl-sn-glycerol-3-phosphate acyltransferase (1-16:1, 2-16:1), ER membrane, EC 2.3.1.23, 2.3.1.51
   palmitoleoyl-CoA(4-) + 1-acyl-sn-glycerol 3-phosphate (16:1) => CoA + phosphatidate (1-16:1, 2-16:1)  (endoplasmic reticulum membrane)
   Genes: A0A0L8RBW2_SACEU

603. 1-acyl-sn-glycerol-3-phosphate acyltransferase (1-16:1, 2-18:1), ER membrane (arm)
   oleoyl-CoA + 1-acyl-sn-glycerol 3-phosphate (16:1) => pmet_r_2335  (endoplasmic reticulum membrane)
   Genes: A0A0L8RLC1_SACEU or A0A0L8RBW2_SACEU

604. 1-acyl-sn-glycerol-3-phosphate acyltransferase (1-16:1, 2-18:1), ER membrane (No1)
   0.0037037 prot_A0A0L8RLC1 [cytoplasm] + pmet_r_2335 [endoplasmic reticulum membrane] => CoA [endoplasmic reticulum membrane] + phosphatidate (1-16:1, 2-18:1) [endoplasmic reticulum membrane]
   Genes: A0A0L8RLC1_SACEU

605. 1-acyl-sn-glycerol-3-phosphate acyltransferase (1-16:1, 2-18:1), ER membrane (No2)
   0.0037037 prot_A0A0L8RBW2 [cytoplasm] + pmet_r_2335 [endoplasmic reticulum membrane] => CoA [endoplasmic reticulum membrane] + phosphatidate (1-16:1, 2-18:1) [endoplasmic reticulum membrane]
   Genes: A0A0L8RBW2_SACEU

606. glycerol-3-phosphate acyltransferase (18:1), ER membrane, EC 2.3.1.15, 2.3.1.42
   oleoyl-CoA + glycerol 3-phosphate => CoA + 1-acyl-sn-glycerol 3-phosphate (18:1)  (endoplasmic reticulum membrane)
   Genes: A0A0L8RG02_SACEU or A0A0L8RNU2_SACEU

607. 1-acyl-sn-glycerol-3-phosphate acyltransferase (1-18:1, 2-16:1), ER membrane, EC 2.3.1.23, 2.3.1.51
   palmitoleoyl-CoA(4-) + 1-acyl-sn-glycerol 3-phosphate (18:1) => CoA + phosphatidate (1-18:1, 2-16:1)  (endoplasmic reticulum membrane)
   Genes: A0A0L8RBW2_SACEU

608. 1-acyl-sn-glycerol-3-phosphate acyltransferase (1-18:1, 2-18:1), ER membrane (arm)
   oleoyl-CoA + 1-acyl-sn-glycerol 3-phosphate (18:1) => pmet_r_2339  (endoplasmic reticulum membrane)
   Genes: A0A0L8RLC1_SACEU or A0A0L8RBW2_SACEU

609. 1-acyl-sn-glycerol-3-phosphate acyltransferase (1-18:1, 2-18:1), ER membrane (No1)
   0.0037037 prot_A0A0L8RLC1 [cytoplasm] + pmet_r_2339 [endoplasmic reticulum membrane] => CoA [endoplasmic reticulum membrane] + phosphatidate (1-18:1, 2-18:1) [endoplasmic reticulum membrane]
   Genes: A0A0L8RLC1_SACEU

610. 1-acyl-sn-glycerol-3-phosphate acyltransferase (1-18:1, 2-18:1), ER membrane (No2)
   0.0037037 prot_A0A0L8RBW2 [cytoplasm] + pmet_r_2339 [endoplasmic reticulum membrane] => CoA [endoplasmic reticulum membrane] + phosphatidate (1-18:1, 2-18:1) [endoplasmic reticulum membrane]
   Genes: A0A0L8RBW2_SACEU

611. dihydroxyacetone phosphate acyltransferase (16:1), ER membrane, EC 2.3.1.15, 2.3.1.42
   palmitoleoyl-CoA(4-) + dihydroxyacetone phosphate => CoA + acylglycerone phosphate (16:1)  (endoplasmic reticulum membrane)
   Genes: A0A0L8RG02_SACEU or A0A0L8RNU2_SACEU

612. dihydroxyacetone phosphate acyltransferase (18:1), ER membrane, EC 2.3.1.15, 2.3.1.42
   oleoyl-CoA + dihydroxyacetone phosphate => CoA + acylglycerone phosphate (18:1)  (endoplasmic reticulum membrane)
   Genes: A0A0L8RG02_SACEU or A0A0L8RNU2_SACEU

613. glycerol-3-phosphate acyltransferase (16:0), lipid particle, EC 2.3.1.15, 2.3.1.42
   glycerol 3-phosphate + palmitoyl-CoA => CoA + 1-acyl-sn-glycerol 3-phosphate (16:0)  (lipid particle)
   Genes: A0A0L8RG02_SACEU or A0A0L8RNU2_SACEU

614. 1-acyl-sn-glycerol-3-phosphate acyltransferase (1-16:0, 2-18:1), lipid particle (arm)
   oleoyl-CoA + 1-acyl-sn-glycerol 3-phosphate (16:0) => pmet_r_2340  (lipid particle)
   Genes: Saccharomyces_eubayanus@Seq_261 or A0A0L8RG41_SACEU or A0A0L8RLC1_SACEU

615. 1-acyl-sn-glycerol-3-phosphate acyltransferase (1-16:0, 2-18:1), lipid particle (No1)
   pmet_r_2340 [lipid particle] + 0.0037037 prot_A0A0L8RG41 [cytoplasm] => CoA [lipid particle] + phosphatidate (1-16:0, 2-18:1) [lipid particle]
   Genes: A0A0L8RG41_SACEU

616. 1-acyl-sn-glycerol-3-phosphate acyltransferase (1-16:0, 2-18:1), lipid particle (No2)
   0.0037037 prot_A0A0L8RLC1 [cytoplasm] + pmet_r_2340 [lipid particle] => CoA [lipid particle] + phosphatidate (1-16:0, 2-18:1) [lipid particle]
   Genes: A0A0L8RLC1_SACEU

617. glycerol-3-phosphate acyltransferase (16:1), lipid particle, EC 2.3.1.15, 2.3.1.42
   glycerol 3-phosphate + palmitoleoyl-CoA(4-) => CoA + 1-acyl-sn-glycerol 3-phosphate (16:1)  (lipid particle)
   Genes: A0A0L8RG02_SACEU or A0A0L8RNU2_SACEU

618. 1-acyl-sn-glycerol-3-phosphate acyltransferase (1-16:1, 2-18:1), lipid particle (arm)
   oleoyl-CoA + 1-acyl-sn-glycerol 3-phosphate (16:1) => pmet_r_2341  (lipid particle)
   Genes: Saccharomyces_eubayanus@Seq_261 or A0A0L8RG41_SACEU or A0A0L8RLC1_SACEU

619. 1-acyl-sn-glycerol-3-phosphate acyltransferase (1-16:1, 2-18:1), lipid particle (No1)
   0.0037037 prot_A0A0L8RG41 [cytoplasm] + pmet_r_2341 [lipid particle] => CoA [lipid particle] + phosphatidate (1-16:1, 2-18:1) [lipid particle]
   Genes: A0A0L8RG41_SACEU

620. 1-acyl-sn-glycerol-3-phosphate acyltransferase (1-16:1, 2-18:1), lipid particle (No2)
   0.0037037 prot_A0A0L8RLC1 [cytoplasm] + pmet_r_2341 [lipid particle] => CoA [lipid particle] + phosphatidate (1-16:1, 2-18:1) [lipid particle]
   Genes: A0A0L8RLC1_SACEU

621. glycerol-3-phosphate acyltransferase (18:0), lipid particle, EC 2.3.1.15, 2.3.1.42
   glycerol 3-phosphate + stearoyl-CoA => CoA + 1-acyl-sn-glycerol 3-phosphate (18:0)  (lipid particle)
   Genes: A0A0L8RG02_SACEU or A0A0L8RNU2_SACEU

622. 1-acyl-sn-glycerol-3-phosphate acyltransferase (1-18:0, 2-18:1), lipid particle (arm)
   oleoyl-CoA + 1-acyl-sn-glycerol 3-phosphate (18:0) => pmet_r_2342  (lipid particle)
   Genes: Saccharomyces_eubayanus@Seq_261 or A0A0L8RG41_SACEU or A0A0L8RLC1_SACEU

623. 1-acyl-sn-glycerol-3-phosphate acyltransferase (1-18:0, 2-18:1), lipid particle (No1)
   0.0037037 prot_A0A0L8RG41 [cytoplasm] + pmet_r_2342 [lipid particle] => CoA [lipid particle] + phosphatidate (1-18:0, 2-18:1) [lipid particle]
   Genes: A0A0L8RG41_SACEU

624. 1-acyl-sn-glycerol-3-phosphate acyltransferase (1-18:0, 2-18:1), lipid particle (No2)
   0.0037037 prot_A0A0L8RLC1 [cytoplasm] + pmet_r_2342 [lipid particle] => CoA [lipid particle] + phosphatidate (1-18:0, 2-18:1) [lipid particle]
   Genes: A0A0L8RLC1_SACEU

625. glycerol-3-phosphate acyltransferase (18:1), lipid particle, EC 2.3.1.15, 2.3.1.42
   glycerol 3-phosphate + oleoyl-CoA => CoA + 1-acyl-sn-glycerol 3-phosphate (18:1)  (lipid particle)
   Genes: A0A0L8RG02_SACEU or A0A0L8RNU2_SACEU

626. 1-acyl-sn-glycerol-3-phosphate acyltransferase (1-18:1, 2-18:1), lipid particle (arm)
   oleoyl-CoA + 1-acyl-sn-glycerol 3-phosphate (18:1) => pmet_r_2343  (lipid particle)
   Genes: Saccharomyces_eubayanus@Seq_261 or A0A0L8RG41_SACEU or A0A0L8RLC1_SACEU

627. 1-acyl-sn-glycerol-3-phosphate acyltransferase (1-18:1, 2-18:1), lipid particle (No1)
   0.0037037 prot_A0A0L8RG41 [cytoplasm] + pmet_r_2343 [lipid particle] => CoA [lipid particle] + phosphatidate (1-18:1, 2-18:1) [lipid particle]
   Genes: A0A0L8RG41_SACEU

628. 1-acyl-sn-glycerol-3-phosphate acyltransferase (1-18:1, 2-18:1), lipid particle (No2)
   0.0037037 prot_A0A0L8RLC1 [cytoplasm] + pmet_r_2343 [lipid particle] => CoA [lipid particle] + phosphatidate (1-18:1, 2-18:1) [lipid particle]
   Genes: A0A0L8RLC1_SACEU

629. dihydroxyacetone phosphate acyltransferase (16:0), lipid particle, EC 2.3.1.15, 2.3.1.42
   dihydroxyacetone phosphate + palmitoyl-CoA => CoA + acylglycerone phosphate (16:0)  (lipid particle)
   Genes: A0A0L8RG02_SACEU or A0A0L8RNU2_SACEU

630. dihydroxyacetone phosphate acyltransferase (16:1), lipid particle, EC 2.3.1.15, 2.3.1.42
   dihydroxyacetone phosphate + palmitoleoyl-CoA(4-) => CoA + acylglycerone phosphate (16:1)  (lipid particle)
   Genes: A0A0L8RG02_SACEU or A0A0L8RNU2_SACEU

631. dihydroxyacetone phosphate acyltransferase (18:0), lipid particle, EC 2.3.1.15, 2.3.1.42
   dihydroxyacetone phosphate + stearoyl-CoA => CoA + acylglycerone phosphate (18:0)  (lipid particle)
   Genes: A0A0L8RG02_SACEU or A0A0L8RNU2_SACEU

632. dihydroxyacetone phosphate acyltransferase (18:1), lipid particle, EC 2.3.1.15, 2.3.1.42
   dihydroxyacetone phosphate + oleoyl-CoA => CoA + acylglycerone phosphate (18:1)  (lipid particle)
   Genes: A0A0L8RG02_SACEU or A0A0L8RNU2_SACEU

633. DGPP phosphatase (1-16:0, 2-16:1), vacuolar membrane, EC 3.1.3.4, 3.1.3.81
   H2O + 1,2-diacylglycerol 3-diphosphate (1-16:0, 2-16:1) => phosphatidate (1-16:0, 2-16:1) + phosphate + H+  (vacuolar membrane)
   Genes: A0A0L8RNU7_SACEU

634. PA phosphatase (1-16:0, 2-16:1), vacuolar membrane, EC 3.1.3.4, 3.1.3.81
   phosphatidate (1-16:0, 2-16:1) + H2O => phosphate + diglyceride (1-16:0, 2-16:1)  (vacuolar membrane)
   Genes: A0A0L8RNU7_SACEU

635. DGPP phosphatase (1-16:1, 2-16:1), vacuolar membrane, EC 3.1.3.4, 3.1.3.81
   H2O + 1,2-diacylglycerol 3-diphosphate (1-16:1, 2-16:1) => phosphate + phosphatidate (1-16:1, 2-16:1) + H+  (vacuolar membrane)
   Genes: A0A0L8RNU7_SACEU

636. PA phosphatase (1-16:1, 2-16:1), vacuolar membrane, EC 3.1.3.4, 3.1.3.81
   H2O + phosphatidate (1-16:1, 2-16:1) => phosphate + diglyceride (1-16:1, 2-16:1)  (vacuolar membrane)
   Genes: A0A0L8RNU7_SACEU

637. DGPP phosphatase (1-18:0, 2-16:1), vacuolar membrane, EC 3.1.3.4, 3.1.3.81
   H2O + 1,2-diacylglycerol 3-diphosphate (1-18:0, 2-16:1) => phosphate + phosphatidate (1-18:0, 2-16:1) + H+  (vacuolar membrane)
   Genes: A0A0L8RNU7_SACEU

638. PA phosphatase (1-18:0, 2-16:1), vacuolar membrane, EC 3.1.3.4, 3.1.3.81
   H2O + phosphatidate (1-18:0, 2-16:1) => phosphate + diglyceride (1-18:0, 2-16:1)  (vacuolar membrane)
   Genes: A0A0L8RNU7_SACEU

639. DGPP phosphatase (1-18:1, 2-16:1), vacuolar membrane, EC 3.1.3.4, 3.1.3.81
   H2O + 1,2-diacylglycerol 3-diphosphate (1-18:1, 2-16:1) => phosphate + phosphatidate (1-18:1, 2-16:1) + H+  (vacuolar membrane)
   Genes: A0A0L8RNU7_SACEU

640. PA phosphatase (1-18:1, 2-16:1), vacuolar membrane, EC 3.1.3.4, 3.1.3.81
   H2O + phosphatidate (1-18:1, 2-16:1) => phosphate + diglyceride (1-18:1, 2-16:1)  (vacuolar membrane)
   Genes: A0A0L8RNU7_SACEU

641. DGPP phosphatase (1-16:0, 2-18:1), vacuolar membrane, EC 3.1.3.4, 3.1.3.81
   H2O + 1,2-diacylglycerol 3-diphosphate (1-16:0, 2-18:1) => phosphate + phosphatidate (1-16:0, 2-18:1) + H+  (vacuolar membrane)
   Genes: A0A0L8RNU7_SACEU

642. PA phosphatase (1-16:0, 2-18:1), vacuolar membrane, EC 3.1.3.4, 3.1.3.81
   H2O + phosphatidate (1-16:0, 2-18:1) => phosphate + diglyceride (1-16:0, 2-18:1)  (vacuolar membrane)
   Genes: A0A0L8RNU7_SACEU

643. DGPP phosphatase (1-16:1, 2-18:1), vacuolar membrane, EC 3.1.3.4, 3.1.3.81
   H2O + 1,2-diacylglycerol 3-diphosphate (1-16:1, 2-18:1) => phosphate + phosphatidate (1-16:1, 2-18:1) + H+  (vacuolar membrane)
   Genes: A0A0L8RNU7_SACEU

644. PA phosphatase (1-16:1, 2-18:1), vacuolar membrane, EC 3.1.3.4, 3.1.3.81
   H2O + phosphatidate (1-16:1, 2-18:1) => phosphate + diglyceride (1-16:1, 2-18:1)  (vacuolar membrane)
   Genes: A0A0L8RNU7_SACEU

645. DGPP phosphatase (1-18:0, 2-18:1), vacuolar membrane, EC 3.1.3.4, 3.1.3.81
   H2O + 1,2-diacylglycerol 3-diphosphate (1-18:0, 2-18:1) => phosphate + phosphatidate (1-18:0, 2-18:1) + H+  (vacuolar membrane)
   Genes: A0A0L8RNU7_SACEU

646. PA phosphatase (1-18:0, 2-18:1), vacuolar membrane, EC 3.1.3.4, 3.1.3.81
   H2O + phosphatidate (1-18:0, 2-18:1) => phosphate + diglyceride (1-18:0, 2-18:1)  (vacuolar membrane)
   Genes: A0A0L8RNU7_SACEU

647. DGPP phosphatase (1-18:1, 2-18:1), vacuolar membrane, EC 3.1.3.4, 3.1.3.81
   H2O + 1,2-diacylglycerol 3-diphosphate (1-18:1, 2-18:1) => phosphate + phosphatidate (1-18:1, 2-18:1) + H+  (vacuolar membrane)
   Genes: A0A0L8RNU7_SACEU

648. PA phosphatase (1-18:1, 2-18:1), vacuolar membrane, EC 3.1.3.4, 3.1.3.81
   H2O + phosphatidate (1-18:1, 2-18:1) => phosphate + diglyceride (1-18:1, 2-18:1)  (vacuolar membrane)
   Genes: A0A0L8RNU7_SACEU

649. lysoPA phosphatase (16:0), vacuolar membrane, EC 3.1.3.4, 3.1.3.81
   H2O + 1-acyl-sn-glycerol 3-phosphate (16:0) => phosphate + 1-monoglyceride (16:0)  (vacuolar membrane)
   Genes: A0A0L8RNU7_SACEU

650. lysoPA phosphatase (16:1), vacuolar membrane, EC 3.1.3.4, 3.1.3.81
   H2O + 1-acyl-sn-glycerol 3-phosphate (16:1) => phosphate + 1-monoglyceride (16:1)  (vacuolar membrane)
   Genes: A0A0L8RNU7_SACEU

651. lysoPA phosphatase (18:0), vacuolar membrane, EC 3.1.3.4, 3.1.3.81
   H2O + 1-acyl-sn-glycerol 3-phosphate (18:0) => phosphate + 1-monoglyceride (18:0)  (vacuolar membrane)
   Genes: A0A0L8RNU7_SACEU

652. lysoPA phosphatase (18:1), vacuolar membrane, EC 3.1.3.4, 3.1.3.81
   H2O + 1-acyl-sn-glycerol 3-phosphate (18:1) => phosphate + 1-monoglyceride (18:1)  (vacuolar membrane)
   Genes: A0A0L8RNU7_SACEU

653. TAG lipase (1-16:0, 2-16:1, 3-16:0), lipid particle, EC 3.1.1.-, 3.1.1.3
   triglyceride (1-16:0, 2-16:1, 3-16:0) + H2O => H+ + palmitate + diglyceride (1-16:0, 2-16:1)  (lipid particle)
   Genes: Saccharomyces_eubayanus@Seq_261 or A0A0L8RG41_SACEU or A0A0L8RMN3_SACEU or A0A0L8RDZ1_SACEU or A0A0L8RLX5_SACEU

654. TAG lipase (1-16:0, 2-16:1, 3-16:1), lipid particle, EC 3.1.1.-, 3.1.1.3
   triglyceride (1-16:0, 2-16:1, 3-16:1) + H2O => H+ + palmitoleate + diglyceride (1-16:0, 2-16:1)  (lipid particle)
   Genes: Saccharomyces_eubayanus@Seq_261 or A0A0L8RG41_SACEU or A0A0L8RDZ1_SACEU or A0A0L8RLX5_SACEU

655. TAG lipase (1-16:0, 2-16:1, 3-18:0), lipid particle, EC 3.1.1.-, 3.1.1.3
   triglyceride (1-16:0, 2-16:1, 3-18:0) + H2O => H+ + stearate + diglyceride (1-16:0, 2-16:1)  (lipid particle)
   Genes: Saccharomyces_eubayanus@Seq_261 or A0A0L8RG41_SACEU or A0A0L8RDZ1_SACEU or A0A0L8RLX5_SACEU

656. TAG lipase (1-16:0, 2-16:1, 3-18:1), lipid particle, EC 3.1.1.-, 3.1.1.3
   triglyceride (1-16:0, 2-16:1, 3-18:1) + H2O => H+ + oleate + diglyceride (1-16:0, 2-16:1)  (lipid particle)
   Genes: Saccharomyces_eubayanus@Seq_261 or A0A0L8RG41_SACEU or A0A0L8RDZ1_SACEU or A0A0L8RLX5_SACEU

657. TAG lipase (1-16:1, 2-16:1, 3-16:0), lipid particle, EC 3.1.1.-, 3.1.1.3
   triglyceride (1-16:1, 2-16:1, 3-16:0) + H2O => H+ + palmitate + diglyceride (1-16:1, 2-16:1)  (lipid particle)
   Genes: Saccharomyces_eubayanus@Seq_261 or A0A0L8RG41_SACEU or A0A0L8RDZ1_SACEU or A0A0L8RLX5_SACEU

658. TAG lipase (1-16:1, 2-16:1, 3-16:1), lipid particle, EC 3.1.1.-, 3.1.1.3
   triglyceride (1-16:1, 2-16:1, 3-16:1) + H2O => H+ + palmitoleate + diglyceride (1-16:1, 2-16:1)  (lipid particle)
   Genes: Saccharomyces_eubayanus@Seq_261 or A0A0L8RG41_SACEU or A0A0L8RDZ1_SACEU or A0A0L8RLX5_SACEU

659. TAG lipase (1-16:1, 2-16:1, 3-18:0), lipid particle, EC 3.1.1.-, 3.1.1.3
   triglyceride (1-16:1, 2-16:1, 3-18:0) + H2O => H+ + stearate + diglyceride (1-16:1, 2-16:1)  (lipid particle)
   Genes: Saccharomyces_eubayanus@Seq_261 or A0A0L8RG41_SACEU or A0A0L8RDZ1_SACEU or A0A0L8RLX5_SACEU

660. TAG lipase (1-16:1, 2-16:1, 3-18:1), lipid particle, EC 3.1.1.-, 3.1.1.3
   triglyceride (1-16:1, 2-16:1, 3-18:1) + H2O => H+ + oleate + diglyceride (1-16:1, 2-16:1)  (lipid particle)
   Genes: Saccharomyces_eubayanus@Seq_261 or A0A0L8RG41_SACEU or A0A0L8RDZ1_SACEU or A0A0L8RLX5_SACEU

661. TAG lipase (1-18:0, 2-16:1, 3-16:0), lipid particle, EC 3.1.1.-, 3.1.1.3
   triglyceride (1-18:0, 2-16:1, 3-16:0) + H2O => H+ + palmitate + diglyceride (1-18:0, 2-16:1)  (lipid particle)
   Genes: Saccharomyces_eubayanus@Seq_261 or A0A0L8RG41_SACEU or A0A0L8RDZ1_SACEU or A0A0L8RLX5_SACEU

662. TAG lipase (1-18:0, 2-16:1, 3-16:1), lipid particle, EC 3.1.1.-, 3.1.1.3
   triglyceride (1-18:0, 2-16:1, 3-16:1) + H2O => H+ + palmitoleate + diglyceride (1-18:0, 2-16:1)  (lipid particle)
   Genes: Saccharomyces_eubayanus@Seq_261 or A0A0L8RG41_SACEU or A0A0L8RDZ1_SACEU or A0A0L8RLX5_SACEU

663. TAG lipase (1-18:0, 2-16:1, 3-18:0), lipid particle, EC 3.1.1.-, 3.1.1.3
   triglyceride (1-18:0, 2-16:1, 3-18:0) + H2O => H+ + stearate + diglyceride (1-18:0, 2-16:1)  (lipid particle)
   Genes: Saccharomyces_eubayanus@Seq_261 or A0A0L8RG41_SACEU or A0A0L8RDZ1_SACEU or A0A0L8RLX5_SACEU

664. TAG lipase (1-18:0, 2-16:1, 3-18:1), lipid particle, EC 3.1.1.-, 3.1.1.3
   triglyceride (1-18:0, 2-16:1, 3-18:1) + H2O => H+ + oleate + diglyceride (1-18:0, 2-16:1)  (lipid particle)
   Genes: Saccharomyces_eubayanus@Seq_261 or A0A0L8RG41_SACEU or A0A0L8RDZ1_SACEU or A0A0L8RLX5_SACEU

665. TAG lipase (1-18:1, 2-16:1, 3-16:0), lipid particle, EC 3.1.1.-, 3.1.1.3
   triglyceride (1-18:1, 2-16:1, 3-16:0) + H2O => H+ + palmitate + diglyceride (1-18:1, 2-16:1)  (lipid particle)
   Genes: Saccharomyces_eubayanus@Seq_261 or A0A0L8RG41_SACEU or A0A0L8RDZ1_SACEU or A0A0L8RLX5_SACEU

666. TAG lipase (1-18:1, 2-16:1, 3-16:1), lipid particle, EC 3.1.1.-, 3.1.1.3
   triglyceride (1-18:1, 2-16:1, 3-16:1) + H2O => H+ + palmitoleate + diglyceride (1-18:1, 2-16:1)  (lipid particle)
   Genes: Saccharomyces_eubayanus@Seq_261 or A0A0L8RG41_SACEU or A0A0L8RDZ1_SACEU or A0A0L8RLX5_SACEU

667. TAG lipase (1-18:1, 2-16:1, 3-18:0), lipid particle, EC 3.1.1.-, 3.1.1.3
   triglyceride (1-18:1, 2-16:1, 3-18:0) + H2O => H+ + stearate + diglyceride (1-18:1, 2-16:1)  (lipid particle)
   Genes: Saccharomyces_eubayanus@Seq_261 or A0A0L8RG41_SACEU or A0A0L8RDZ1_SACEU or A0A0L8RLX5_SACEU

668. TAG lipase (1-18:1, 2-16:1, 3-18:1), lipid particle, EC 3.1.1.-, 3.1.1.3
   triglyceride (1-18:1, 2-16:1, 3-18:1) + H2O => H+ + oleate + diglyceride (1-18:1, 2-16:1)  (lipid particle)
   Genes: Saccharomyces_eubayanus@Seq_261 or A0A0L8RG41_SACEU or A0A0L8RDZ1_SACEU or A0A0L8RLX5_SACEU

669. TAG lipase (1-16:0, 2-18:1, 3-16:0), lipid particle, EC 3.1.1.-, 3.1.1.3
   triglyceride (1-16:0, 2-18:1, 3-16:0) + H2O => H+ + palmitate + diglyceride (1-16:0, 2-18:1)  (lipid particle)
   Genes: Saccharomyces_eubayanus@Seq_261 or A0A0L8RG41_SACEU or A0A0L8RDZ1_SACEU or A0A0L8RLX5_SACEU

670. TAG lipase (1-16:0, 2-18:1, 3-16:1), lipid particle, EC 3.1.1.-, 3.1.1.3
   triglyceride (1-16:0, 2-18:1, 3-16:1) + H2O => H+ + palmitoleate + diglyceride (1-16:0, 2-18:1)  (lipid particle)
   Genes: Saccharomyces_eubayanus@Seq_261 or A0A0L8RG41_SACEU or A0A0L8RDZ1_SACEU or A0A0L8RLX5_SACEU

671. TAG lipase (1-16:0, 2-18:1, 3-18:0), lipid particle, EC 3.1.1.-, 3.1.1.3
   triglyceride (1-16:0, 2-18:1, 3-18:0) + H2O => H+ + stearate + diglyceride (1-16:0, 2-18:1)  (lipid particle)
   Genes: Saccharomyces_eubayanus@Seq_261 or A0A0L8RG41_SACEU or A0A0L8RDZ1_SACEU or A0A0L8RLX5_SACEU

672. TAG lipase (1-16:0, 2-18:1, 3-18:1), lipid particle, EC 3.1.1.-, 3.1.1.3
   triglyceride (1-16:0, 2-18:1, 3-18:1) + H2O => H+ + oleate + diglyceride (1-16:0, 2-18:1)  (lipid particle)
   Genes: Saccharomyces_eubayanus@Seq_261 or A0A0L8RG41_SACEU or A0A0L8RDZ1_SACEU or A0A0L8RLX5_SACEU

673. TAG lipase (1-16:1, 2-18:1, 3-16:0), lipid particle, EC 3.1.1.-, 3.1.1.3
   triglyceride (1-16:1, 2-18:1, 3-16:0) + H2O => H+ + palmitate + diglyceride (1-16:1, 2-18:1)  (lipid particle)
   Genes: Saccharomyces_eubayanus@Seq_261 or A0A0L8RG41_SACEU or A0A0L8RDZ1_SACEU or A0A0L8RLX5_SACEU

674. TAG lipase (1-16:1, 2-18:1, 3-16:1), lipid particle, EC 3.1.1.-, 3.1.1.3
   triglyceride (1-16:1, 2-18:1, 3-16:1) + H2O => H+ + palmitoleate + diglyceride (1-16:1, 2-18:1)  (lipid particle)
   Genes: Saccharomyces_eubayanus@Seq_261 or A0A0L8RG41_SACEU or A0A0L8RDZ1_SACEU or A0A0L8RLX5_SACEU

675. TAG lipase (1-16:1, 2-18:1, 3-18:0), lipid particle, EC 3.1.1.-, 3.1.1.3
   triglyceride (1-16:1, 2-18:1, 3-18:0) + H2O => H+ + stearate + diglyceride (1-16:1, 2-18:1)  (lipid particle)
   Genes: Saccharomyces_eubayanus@Seq_261 or A0A0L8RG41_SACEU or A0A0L8RDZ1_SACEU or A0A0L8RLX5_SACEU

676. TAG lipase (1-16:1, 2-18:1, 3-18:1), lipid particle, EC 3.1.1.-, 3.1.1.3
   triglyceride (1-16:1, 2-18:1, 3-18:1) + H2O => H+ + oleate + diglyceride (1-16:1, 2-18:1)  (lipid particle)
   Genes: Saccharomyces_eubayanus@Seq_261 or A0A0L8RG41_SACEU or A0A0L8RDZ1_SACEU or A0A0L8RLX5_SACEU

677. TAG lipase (1-18:0, 2-18:1, 3-16:0), lipid particle, EC 3.1.1.-, 3.1.1.3
   triglyceride (1-18:0, 2-18:1, 3-16:0) + H2O => H+ + palmitate + diglyceride (1-18:0, 2-18:1)  (lipid particle)
   Genes: Saccharomyces_eubayanus@Seq_261 or A0A0L8RG41_SACEU or A0A0L8RDZ1_SACEU or A0A0L8RLX5_SACEU

678. TAG lipase (1-18:0, 2-18:1, 3-16:1), lipid particle, EC 3.1.1.-, 3.1.1.3
   triglyceride (1-18:0, 2-18:1, 3-16:1) + H2O => H+ + palmitoleate + diglyceride (1-18:0, 2-18:1)  (lipid particle)
   Genes: Saccharomyces_eubayanus@Seq_261 or A0A0L8RG41_SACEU or A0A0L8RDZ1_SACEU or A0A0L8RLX5_SACEU

679. TAG lipase (1-18:0, 2-18:1, 3-18:0), lipid particle, EC 3.1.1.-, 3.1.1.3
   triglyceride (1-18:0, 2-18:1, 3-18:0) + H2O => H+ + stearate + diglyceride (1-18:0, 2-18:1)  (lipid particle)
   Genes: Saccharomyces_eubayanus@Seq_261 or A0A0L8RG41_SACEU or A0A0L8RDZ1_SACEU or A0A0L8RLX5_SACEU

680. TAG lipase (1-18:0, 2-18:1, 3-18:1), lipid particle, EC 3.1.1.-, 3.1.1.3
   triglyceride (1-18:0, 2-18:1, 3-18:1) + H2O => H+ + oleate + diglyceride (1-18:0, 2-18:1)  (lipid particle)
   Genes: Saccharomyces_eubayanus@Seq_261 or A0A0L8RG41_SACEU or A0A0L8RDZ1_SACEU or A0A0L8RLX5_SACEU

681. TAG lipase (1-18:1, 2-18:1, 3-16:0), lipid particle, EC 3.1.1.-, 3.1.1.3
   triglyceride (1-18:1, 2-18:1, 3-16:0) + H2O => H+ + palmitate + diglyceride (1-18:1, 2-18:1)  (lipid particle)
   Genes: Saccharomyces_eubayanus@Seq_261 or A0A0L8RG41_SACEU or A0A0L8RDZ1_SACEU or A0A0L8RLX5_SACEU

682. TAG lipase (1-18:1, 2-18:1, 3-16:1), lipid particle, EC 3.1.1.-, 3.1.1.3
   triglyceride (1-18:1, 2-18:1, 3-16:1) + H2O => H+ + palmitoleate + diglyceride (1-18:1, 2-18:1)  (lipid particle)
   Genes: Saccharomyces_eubayanus@Seq_261 or A0A0L8RG41_SACEU or A0A0L8RDZ1_SACEU or A0A0L8RLX5_SACEU

683. TAG lipase (1-18:1, 2-18:1, 3-18:0), lipid particle, EC 3.1.1.-, 3.1.1.3
   triglyceride (1-18:1, 2-18:1, 3-18:0) + H2O => H+ + stearate + diglyceride (1-18:1, 2-18:1)  (lipid particle)
   Genes: Saccharomyces_eubayanus@Seq_261 or A0A0L8RG41_SACEU or A0A0L8RDZ1_SACEU or A0A0L8RLX5_SACEU

684. TAG lipase (1-18:1, 2-18:1, 3-18:1), lipid particle, EC 3.1.1.-, 3.1.1.3
   triglyceride (1-18:1, 2-18:1, 3-18:1) + H2O => H+ + oleate + diglyceride (1-18:1, 2-18:1)  (lipid particle)
   Genes: Saccharomyces_eubayanus@Seq_261 or A0A0L8RG41_SACEU or A0A0L8RDZ1_SACEU or A0A0L8RLX5_SACEU

685. PC phospholipase A2 (1-16:0, 2-16:1), lipid particle, EC 3.1.1.3
   H2O + phosphatidylcholine (1-16:0, 2-16:1) => H+ + palmitoleate + 1-acylglycerophosphocholine (16:0)  (lipid particle)
   Genes: Saccharomyces_eubayanus@Seq_261 or A0A0L8RG41_SACEU

686. PC phospholipase A2 (1-16:1, 2-16:1), lipid particle, EC 3.1.1.3
   H2O + phosphatidylcholine (1-16:1, 2-16:1) => H+ + palmitoleate + 1-acylglycerophosphocholine (16:1)  (lipid particle)
   Genes: Saccharomyces_eubayanus@Seq_261 or A0A0L8RG41_SACEU

687. PC phospholipase A2 (1-18:0, 2-16:1), lipid particle, EC 3.1.1.3
   H2O + phosphatidylcholine (1-18:0, 2-16:1) => H+ + palmitoleate + 1-acylglycerophosphocholine (18:0)  (lipid particle)
   Genes: Saccharomyces_eubayanus@Seq_261 or A0A0L8RG41_SACEU

688. PC phospholipase A2 (1-18:1, 2-16:1), lipid particle, EC 3.1.1.3
   H2O + phosphatidylcholine (1-18:1, 2-16:1) => H+ + palmitoleate + 1-acylglycerophosphocholine (18:1)  (lipid particle)
   Genes: Saccharomyces_eubayanus@Seq_261 or A0A0L8RG41_SACEU

689. PC phospholipase A2 (1-16:0, 2-18:1), lipid particle, EC 3.1.1.3
   H2O + phosphatidylcholine (1-16:0, 2-18:1) => H+ + oleate + 1-acylglycerophosphocholine (16:0)  (lipid particle)
   Genes: Saccharomyces_eubayanus@Seq_261 or A0A0L8RG41_SACEU

690. PC phospholipase A2 (1-16:1, 2-18:1), lipid particle, EC 3.1.1.3
   H2O + phosphatidylcholine (1-16:1, 2-18:1) => H+ + oleate + 1-acylglycerophosphocholine (16:1)  (lipid particle)
   Genes: Saccharomyces_eubayanus@Seq_261 or A0A0L8RG41_SACEU

691. PC phospholipase A2 (1-18:0, 2-18:1), lipid particle, EC 3.1.1.3
   H2O + phosphatidylcholine (1-18:0, 2-18:1) => H+ + oleate + 1-acylglycerophosphocholine (18:0)  (lipid particle)
   Genes: Saccharomyces_eubayanus@Seq_261 or A0A0L8RG41_SACEU

692. PC phospholipase A2 (1-18:1, 2-18:1), lipid particle, EC 3.1.1.3
   H2O + phosphatidylcholine (1-18:1, 2-18:1) => H+ + oleate + 1-acylglycerophosphocholine (18:1)  (lipid particle)
   Genes: Saccharomyces_eubayanus@Seq_261 or A0A0L8RG41_SACEU

693. PE phospholipase A2 (1-16:0, 2-16:1), lipid particle, EC 3.1.1.3
   H2O + phosphatidylethanolamine (1-16:0, 2-16:1) => H+ + palmitoleate + 1-acylglycerophosphoethanolamine (16:0)  (lipid particle)
   Genes: Saccharomyces_eubayanus@Seq_261 or A0A0L8RG41_SACEU

694. PE phospholipase A2 (1-16:1, 2-16:1), lipid particle, EC 3.1.1.3
   H2O + phosphatidylethanolamine (1-16:1, 2-16:1) => H+ + palmitoleate + 1-acylglycerophosphoethanolamine (16:1)  (lipid particle)
   Genes: Saccharomyces_eubayanus@Seq_261 or A0A0L8RG41_SACEU

695. PE phospholipase A2 (1-18:0, 2-16:1), lipid particle, EC 3.1.1.3
   H2O + phosphatidylethanolamine (1-18:0, 2-16:1) => H+ + palmitoleate + 1-acylglycerophosphoethanolamine (18:0)  (lipid particle)
   Genes: Saccharomyces_eubayanus@Seq_261 or A0A0L8RG41_SACEU

696. PE phospholipase A2 (1-18:1, 2-16:1), lipid particle, EC 3.1.1.3
   H2O + phosphatidylethanolamine (1-18:1, 2-16:1) => H+ + palmitoleate + 1-acylglycerophosphoethanolamine (18:1)  (lipid particle)
   Genes: Saccharomyces_eubayanus@Seq_261 or A0A0L8RG41_SACEU

697. PE phospholipase A2 (1-16:0, 2-18:1), lipid particle, EC 3.1.1.3
   H2O + phosphatidylethanolamine (1-16:0, 2-18:1) => H+ + oleate + 1-acylglycerophosphoethanolamine (16:0)  (lipid particle)
   Genes: Saccharomyces_eubayanus@Seq_261 or A0A0L8RG41_SACEU

698. PE phospholipase A2 (1-16:1, 2-18:1), lipid particle, EC 3.1.1.3
   H2O + phosphatidylethanolamine (1-16:1, 2-18:1) => H+ + oleate + 1-acylglycerophosphoethanolamine (16:1)  (lipid particle)
   Genes: Saccharomyces_eubayanus@Seq_261 or A0A0L8RG41_SACEU

699. PE phospholipase A2 (1-18:0, 2-18:1), lipid particle, EC 3.1.1.3
   H2O + phosphatidylethanolamine (1-18:0, 2-18:1) => H+ + oleate + 1-acylglycerophosphoethanolamine (18:0)  (lipid particle)
   Genes: Saccharomyces_eubayanus@Seq_261 or A0A0L8RG41_SACEU

700. PE phospholipase A2 (1-18:1, 2-18:1), lipid particle, EC 3.1.1.3
   H2O + phosphatidylethanolamine (1-18:1, 2-18:1) => H+ + oleate + 1-acylglycerophosphoethanolamine (18:1)  (lipid particle)
   Genes: Saccharomyces_eubayanus@Seq_261 or A0A0L8RG41_SACEU

701. 2-deoxy-D-arabino-heptulosonate 7-phosphate synthetase (No1)
   D-erythrose 4-phosphate [mitochondrion] + H2O [mitochondrion] + phosphoenolpyruvate [mitochondrion] + 2.3742e-05 prot_A0A0L8RNZ6 [cytoplasm] => 7-phospho-2-dehydro-3-deoxy-D-arabino-heptonic acid [mitochondrion] + phosphate [mitochondrion]
   Genes: A0A0L8RNZ6_SACEU

702. 2-hexaprenyl-6-methoxyphenol monooxygenase (No1)
   2-hexaprenyl-6-methoxyphenol [mitochondrion] + oxygen [mitochondrion] + 5.6689e-06 prot_A0A0L8RCT4 [cytoplasm] + 5.6689e-06 prot_A0A0L8REN1 [cytoplasm] + 5.6689e-06 prot_A0A0L8RHQ7 [cytoplasm] + 5.6689e-06 prot_A0A0L8RIX4 [cytoplasm] + 5.6689e-06 prot_A0A0L8RK88 [cytoplasm] => 2-hexaprenyl-6-methoxy-1,4-benzoquinone [mitochondrion] + H2O [mitochondrion]
   Genes: A0A0L8RIX4_SACEU and A0A0L8RK88_SACEU and A0A0L8REN1_SACEU and A0A0L8RCT4_SACEU and A0A0L8RHQ7_SACEU

703. 2-hexaprenyl-6-methoxy-1,4-benzoquinone methyltransferase (No1)
   2-hexaprenyl-6-methoxy-1,4-benzoquinone [mitochondrion] + S-adenosyl-L-methionine [mitochondrion] + 3.9683e-05 prot_A0A0L8RCT4 [cytoplasm] + 3.9683e-05 prot_A0A0L8REN1 [cytoplasm] + 3.9683e-05 prot_A0A0L8RHQ7 [cytoplasm] + 3.9683e-05 prot_A0A0L8RIX4 [cytoplasm] + 3.9683e-05 prot_A0A0L8RK88 [cytoplasm] => 2-hexaprenyl-6-methoxy-3-methyl-1,4-benzoquinone [mitochondrion] + H+ [mitochondrion] + S-adenosyl-L-homocysteine [mitochondrion]
   Genes: A0A0L8RIX4_SACEU and A0A0L8RK88_SACEU and A0A0L8REN1_SACEU and A0A0L8RCT4_SACEU and A0A0L8RHQ7_SACEU

704. quinone oxidoreductase (No1)
   2-hexaprenyl-6-methoxy-3-methyl-1,4-benzoquinone [mitochondrion] + H+ [mitochondrion] + NADH [mitochondrion] + oxygen [mitochondrion] + 0.00020425 prot_A0A0L8RCT4 [cytoplasm] + 0.00020425 prot_A0A0L8REN1 [cytoplasm] + 0.00020425 prot_A0A0L8RHQ7 [cytoplasm] + 0.00020425 prot_A0A0L8RIX4 [cytoplasm] + 0.00020425 prot_A0A0L8RK88 [cytoplasm] => 2-hexaprenyl-5-hydroxy-6-methoxy-3-methyl-1,4-benzoquinone [mitochondrion] + H2O [mitochondrion] + NAD [mitochondrion]
   Genes: A0A0L8RIX4_SACEU and A0A0L8RK88_SACEU and A0A0L8REN1_SACEU and A0A0L8RCT4_SACEU and A0A0L8RHQ7_SACEU

705. hexaprenyldihydroxybenzoate methyltransferase (No1)
   2-hexaprenyl-5-hydroxy-6-methoxy-3-methyl-1,4-benzoquinone [mitochondrion] + H+ [mitochondrion] + S-adenosyl-L-methionine [mitochondrion] + 3.9683e-05 prot_A0A0L8RCT4 [cytoplasm] + 3.9683e-05 prot_A0A0L8REN1 [cytoplasm] + 3.9683e-05 prot_A0A0L8RHQ7 [cytoplasm] + 3.9683e-05 prot_A0A0L8RIX4 [cytoplasm] + 3.9683e-05 prot_A0A0L8RK88 [cytoplasm] => S-adenosyl-L-homocysteine [mitochondrion] + ubiquinol-6 [mitochondrion]
   Genes: A0A0L8RIX4_SACEU and A0A0L8RK88_SACEU and A0A0L8REN1_SACEU and A0A0L8RCT4_SACEU and A0A0L8RHQ7_SACEU

706. 2-oxo-4-methyl-3-carboxypentanoate decarboxylation (arm)
   (2S)-2-isopropyl-3-oxosuccinate + H+ => pmet_r_0030  (mitochondrion)
   Genes: A0A0L8RIJ8_SACEU or A0A0L8RHA7_SACEU

707. 2-oxo-4-methyl-3-carboxypentanoate decarboxylation (No1)
   2.2474e-07 prot_A0A0L8RIJ8 [cytoplasm] + pmet_r_0030 [mitochondrion] => 4-methyl-2-oxopentanoate [mitochondrion] + CO2 [mitochondrion]
   Genes: A0A0L8RIJ8_SACEU

708. 2-oxo-4-methyl-3-carboxypentanoate decarboxylation (No2)
   2.2474e-07 prot_A0A0L8RHA7 [cytoplasm] + pmet_r_0030 [mitochondrion] => 4-methyl-2-oxopentanoate [mitochondrion] + CO2 [mitochondrion]
   Genes: A0A0L8RHA7_SACEU

709. acetyl-CoA synthetase nuclear (arm)
   acetate + ATP + CoA => pmet_r_0114  (nucleus)
   Genes: A0A0L8RQA0_SACEU or A0A0L8RF76_SACEU

710. acetyl-CoA synthetase nuclear (No1)
   4.1708e-06 prot_A0A0L8RQA0 [cytoplasm] + pmet_r_0114 [nucleus] => acetyl-CoA [nucleus] + AMP [nucleus] + diphosphate [nucleus]
   Genes: A0A0L8RQA0_SACEU

711. acetyl-CoA synthetase nuclear (No2)
   4.1708e-06 prot_A0A0L8RF76 [cytoplasm] + pmet_r_0114 [nucleus] => acetyl-CoA [nucleus] + AMP [nucleus] + diphosphate [nucleus]
   Genes: A0A0L8RF76_SACEU

712. adenylate kinase (arm)
   AMP + ATP => pmet_r_0148  (cytoplasm)
   Genes: A0A0L8RLA9_SACEU or A0A0L8RNL6_SACEU

713. adenylate kinase (No1)
   pmet_r_0148 + 5.5556e-06 prot_A0A0L8RLA9 => 2 ADP  (cytoplasm)
   Genes: A0A0L8RLA9_SACEU

714. adenylate kinase (No2)
   pmet_r_0148 + 5.5556e-06 prot_A0A0L8RNL6 => 2 ADP  (cytoplasm)
   Genes: A0A0L8RNL6_SACEU

715. aldehyde dehydrogenase (2-phenylethanol, NAD) (arm)
   H+ + NADH + phenylacetaldehyde => pmet_r_0169  (cytoplasm)
   Genes: A0A0L8RHR5_SACEU or A0A0L8RL32_SACEU or A0A0L8RHR5_SACEU or A0A0L8RMS4_SACEU or A0A0L8RDA2_SACEU

716. aldehyde dehydrogenase (2-phenylethanol, NAD) (No1)
   8.0515e-06 prot_A0A0L8RHR5 + pmet_r_0169 => 2-phenylethanol + NAD  (cytoplasm)
   Genes: A0A0L8RHR5_SACEU

717. aldehyde dehydrogenase (2-phenylethanol, NAD) (No2)
   8.0515e-06 prot_A0A0L8RL32 + pmet_r_0169 => 2-phenylethanol + NAD  (cytoplasm)
   Genes: A0A0L8RL32_SACEU

718. aldehyde dehydrogenase (2-phenylethanol, NAD) (No3)
   8.0515e-06 prot_A0A0L8RMS4 + pmet_r_0169 => 2-phenylethanol + NAD  (cytoplasm)
   Genes: A0A0L8RHR5_SACEU

719. aldehyde dehydrogenase (2-phenylethanol, NAD) (No4)
   8.0515e-06 prot_A0A0L8RDA2 + pmet_r_0169 => 2-phenylethanol + NAD  (cytoplasm)
   Genes: A0A0L8RMS4_SACEU